Phospholipid metabolism in Drosophila grimshawi

Class: Lipid metabolism. Proteins placed by automatic annotation (unreviewed entries).

Other members. Genes: Dgri\GH12406 (Dgri_GH12406, B4JIX5), Dgri\GH22403 (Dgri_GH22403, B4JZ27)
